Thymidylate biosynthesis in Lentilactobacillus buchneri ATCC 4005

Genome GCF_018314255.1 (Bacilli); 4 of 7 orthologous groups present.

- Dut, dUTP pyrophosphatase (dUTPase) (COG0756; EC 3.6.1.23): KE627_RS01340 (WP_013728272.1, 179 aa)
- Dut2, Dimeric dUTPase (COG4508; EC 3.6.1.23): KE627_RS00130 (WP_013727965.1, 179 aa)
- ThyA, Thymidylate synthase (COG0207; EC 2.1.1.45): KE627_RS11340 (WP_056938601.1, 316 aa)
- Tmk, Thymidylate kinase (COG0125; EC 2.7.4.9): KE627_RS01180 (WP_013728169.1, 216 aa)
Not found in this genome: NrdD (COG1328), Dcd (COG0717), ThyX (COG1351)
